Nutrient uptake > metal homeostasis > reduction-based strategy uptake
Beta vulgaris, MapMan bin assignment (PLAZA 5.0)

Identifier: 25.4.1
Parent bin: Nutrient uptake > metal homeostasis
Child terms with annotated genes: Nutrient uptake > metal homeostasis > reduction-based strategy uptake > metal ion-chelate reductase (FRO) (4)

Nutrient uptake > metal homeostasis > reduction-based strategy uptake > metal ion-chelate reductase (FRO) (4):
EL10Ac1g00378, EL10Ac3g05436, EL10Ac5g10664, EL10Ac6g13935
